# Pinene, camphor and geraniol degradation - Billgrantia sulfidoxydans
KEGG pathway hsx00907
Organism: Billgrantia sulfidoxydans (Prokaryotes > Bacteria > other Gammaproteobacteria > Billgrantia)
Derived from the reference map by orthology, which does not show that the pathway is active here.
Class: Metabolism > Metabolism of terpenoids and polyketides

Reactions:
3-Hydroxy-3-(4-methylpent-3-en-1-yl)glutaryl-CoA => 7-Methyl-3-oxo-6-octenoyl-CoA. 3-Hydroxy-3-(4-methylpent-3-en-1-yl)glutaryl-CoA <=> 7-Methyl-3-oxo-6-octenoyl-CoA + Acetate (R08090, EC 4.1.3.4). Catalysed by hydroxymethylglutaryl-CoA lyase: HNO51_01705, HNO51_07060, HNO51_08820.
7-Methyl-3-oxo-6-octenoyl-CoA => 5-Methylhex-4-enoyl-CoA. 7-Methyl-3-oxo-6-octenoyl-CoA + CoA <=> 5-Methylhex-4-enoyl-CoA + Acetyl-CoA (R08091, EC 2.3.1.16). Catalysed by acetyl-CoA acyltransferase: HNO51_07285, fadA (HNO51_14030).
(2E)-5-Methylhexa-2,4-dienoyl-CoA => 3-Hydroxy-5-methylhex-4-enoyl-CoA. (2E)-5-Methylhexa-2,4-dienoyl-CoA + H2O <=> 3-Hydroxy-5-methylhex-4-enoyl-CoA (R08093, EC 4.2.1.17). Catalysed by 3-hydroxyacyl-CoA dehydrogenase / enoyl-CoA hydratase / 3-hydroxybutyryl-CoA epimerase / enoyl-CoA isomerase: fadB (HNO51_14035).
3-Hydroxy-5-methylhex-4-enoyl-CoA => 5-Methyl-3-oxo-4-hexenoyl-CoA. 3-Hydroxy-5-methylhex-4-enoyl-CoA + NAD+ <=> 5-Methyl-3-oxo-4-hexenoyl-CoA + NADH + H+ (R08094, EC 1.1.1.35). Catalysed by 3-hydroxyacyl-CoA dehydrogenase / enoyl-CoA hydratase / 3-hydroxybutyryl-CoA epimerase / enoyl-CoA isomerase: fadB.
5-Methyl-3-oxo-4-hexenoyl-CoA => 3-Methylcrotonyl-CoA. 5-Methyl-3-oxo-4-hexenoyl-CoA + CoA <=> 3-Methylcrotonyl-CoA + Acetyl-CoA (R08095, EC 2.3.1.16). Catalysed by acetyl-CoA acyltransferase: HNO51_07285, fadA.
cis-2-Methyl-5-isopropylhexa-2,5-dienoyl-CoA => 3-Hydroxy-2,6-dimethyl-5-methylene-heptanoyl-CoA. cis-2-Methyl-5-isopropylhexa-2,5-dienoyl-CoA + H2O <=> 3-Hydroxy-2,6-dimethyl-5-methylene-heptanoyl-CoA (R06411, EC 4.2.1.17). Catalysed by 3-hydroxyacyl-CoA dehydrogenase / enoyl-CoA hydratase / 3-hydroxybutyryl-CoA epimerase / enoyl-CoA isomerase: fadB.
trans-2-Methyl-5-isopropylhexa-2,5-dienoyl-CoA => 3-Hydroxy-2,6-dimethyl-5-methylene-heptanoyl-CoA. trans-2-Methyl-5-isopropylhexa-2,5-dienoyl-CoA + H2O <=> 3-Hydroxy-2,6-dimethyl-5-methylene-heptanoyl-CoA (R06412, EC 4.2.1.17). Catalysed by 3-hydroxyacyl-CoA dehydrogenase / enoyl-CoA hydratase / 3-hydroxybutyryl-CoA epimerase / enoyl-CoA isomerase: fadB.
